Organism: Peltaster fructicola. Proteins placed by automatic annotation (unreviewed entries).

Member: adenylyl-sulfate kinase (EC 2.7.1.25); sulfate adenylyltransferase (EC 2.7.7.4). Genes: MET3 (AMS68_004349, A0A6H0XVN9)
  adenosine 5'-phosphosulfate + ATP = 3'-phosphoadenylyl sulfate + ADP + H(+) [RHEA:24152]
  sulfate + ATP + H(+) = adenosine 5'-phosphosulfate + diphosphate [RHEA:18133]

Pathway: sulfate assimilation (sulfur metabolism) in Peltaster fructicola.
